Organism: Vagococcus silagei. Proteins placed by automatic annotation (unreviewed entries).

Sub-pathway: UDP from UMP (UMPK route)
Step 1 of 1: UMP kinase (EC 2.7.4.22). Genes: pyrH (ESZ54_01555, A0A4S3B7A9)
  UMP + ATP = UDP + ADP [RHEA:24400]

Pathway: CTP biosynthesis via de novo pathway (pyrimidine metabolism) in Vagococcus silagei.
